Organism: Paraprevotella clara YIT 11840
Category: Metabolic
Propagated by homology from PW000793

Description
E. coli is able to utilize L-ascorbate (vitamin C) as the sole source of carbon under anaerobic and aerobic conditions. Ascorbic acid in the cytoplasm is processed through a spontaneous reaction with a hydrogen ion and hydrogen peroxide, producing water, dehydroascorbic acid and ascorbic acid. Dehydroascorbic acid reacts with water spontaneously producing an isomer, dehydroascorbate (bicyclic form). The compound then loses a hydrogen ion resulting in a 2,3-Diketo-L-gulonate which is then reduced through a NADH dependent 2,3 diketo-L-gulonate reductase, releasing a NAD and 3-Dehydro-L-gulonate. 3-Dehydro-L-gulonate is phosphorylated through an ATP mediated L-xylulose/3-keto-L-gulonate kinase resulting in an ADP, hydrogen ion and a 3-Keto-L-gulonate 6 phosphate. L-ascorbate can also be imported and converted to L-ascorbate-6-phosphate by the L-ascorbate PTS transporter. L-ascorbate-6-phosphate reacts with a probable L-ascorbate-6-phosphate lactonase ulaG, resulting in a 3-keto-L-gulonate 6-phosphate. The compound 3-keto-L-gulonate 6-phosphate can then be processed aerobically or anaerobically. Aerobic: 3-keto-L-gulonate 6-phosphate is decarboxylated by a 3-keto-L-gulonate-6-phosphate decarboxylase ulaD, releasing carbon dioxide and L-xylulose-5-phosphate, which is then changed into an isomer by L-ribulose-5-phosphate 3-epimerase ulaE, resulting in L-ribulose 5-phosphate. The product also changes into a different isomer through a L-ribulose-5-phosphate 4-epimerase ulaF resulting in Xylulose 5-phosphate, which is finally used as part of the pentose phosphate pathway. Anaerobic: 3-keto-L-gulonate 6-phosphate is decarboxylated by 3-keto-L-gulonate 6-phosphate decarboxylase sgbH, releasing carbon dioxide and L-xylulose-5-phosphate, which is changed into an isomer by predicted L-xylulose 5-phosphate 3-epimerase, resulting in L-ribulose 5-phosphate. The product again changes into a different isomer through a L-ribulose-5-phosphate 4-epimerase resulting in Xylulose 5-phosphate. Xylulose 5-phosphate then continues as part of the pentose phosphate pathway. Expression of the ula regulon is regulated by the L-ascorbate 6-phosphate-binding repressor UlaR and by cAMP-CRP. Under aerobic conditions, metabolism of L-ascorbate is hindered by the special reactivity and toxicity of this compound in the presence of oxygen.

Reactions among these elements
1. Hydrogen peroxide + Hydrogen Ion + 2 Ascorbic acid => Dehydroascorbic acid + Ascorbic acid + 2 Water
2. Dehydroascorbic acid => 2,3-Diketo-L-gulonate + Hydrogen Ion
3. Dehydroascorbic acid + Water => dehydroascorbate (bicyclic form)
4. dehydroascorbate (bicyclic form) => Hydrogen Ion + 2,3-Diketo-L-gulonate
5.  L-ribulose 5-phosphate => Xylulose 5-phosphate; catalysed by L-ribulose-5-phosphate 4-epimerase

Compounds and other labels in the diagram
2,3-Diketo-L-gulonate; 3-Dehydro-L-gulonate; 3-keto-L-gulonate 6-phosphate; Adenosine diphosphate; Adenosine triphosphate; Ascorbic acid; Carbon dioxide; dehydroascorbate (bicyclic form); Dehydroascorbic acid; Hydrogen Ion; Hydrogen peroxide; L-ascorbate 6-phosphate;  L-ribulose 5-phosphate; L-xylulose -5-phosphate; NAD; NADH; Phosphate; Protein; Water; Xylulose 5-phosphate

Pathway: Ascorbate Metabolism (PW393539)